# Vancomycin resistance - Sphingomonas panacisoli
KEGG pathway spai01502
Organism: Sphingomonas panacisoli (Prokaryotes > Bacteria > Alphaproteobacteria > Sphingomonas)
The steps and any description are KEGG's general ones. This genome's genes are matched to them by orthology.
Only part of this genome's gene assignments is listed here.
Class: Human Diseases > Drug resistance: antimicrobial

[Genes]
- FPZ24_11200: phospho-N-acetylmuramoyl-pentapeptide-transferase [K01000; EC 2.7.8.13]
- FPZ24_01800: alanine racemase [K01775; EC 5.1.1.1]
- FPZ24_11170: D-alanine--D-alanine ligase [K01921; EC 6.3.2.4]
- FPZ24_11205: UDP-N-acetylmuramoyl-tripeptide--D-alanyl-D-alanine ligase [K01929; EC 6.3.2.10]
- murG (FPZ24_11185): undecaprenyldiphospho-muramoylpentapeptide beta-N-acetylglucosaminyltransferase [K02563; EC 2.4.1.227]
- FPZ24_05600: M15 family metallopeptidase [K07260; EC 3.4.17.14]
